AGORA2 Massilibacterium senegalense DSM 100455: Ubiquinone and other terpenoid-quinone biosynthesis
Organism: Massilibacterium senegalense DSM 100455
19 reactions and 5 genes.
Reactions are grouped by the subsystem they have in other AGORA2 strains.

1. Chorismate dehydratase
   chorismate -> 3-[(1-Carboxyvinyl)oxy]benzoate + Water  (cytoplasm)
   Genes: BN1372_RS07755

2. Aminodeoxyfutalosine synthase
   3-[(1-Carboxyvinyl)oxy]benzoate + S-Adenosyl-L-methionine + Water -> 6-Amino-6-deoxyfutalosine + Bicarbonate + L-methionine  (cytoplasm)
   Genes: BN1372_RS11165 or BN1372_RS11160

3. Chorismate pyruvate lyase, EC 4.1.3.40
   chorismate -> 4-hydroxybenzoate + Pyruvate  (cytoplasm)

4. Hydroxybenzoate octaprenyltransferase, EC 2.5.1.39
   4-hydroxybenzoate + all-trans-Octaprenyl diphosphate -> 3-Octaprenyl-4-hydroxybenzoate + Diphosphate  (cytoplasm)

5. Octaprenyl-hydroxybenzoate decarboxylase, EC 4.1.1.-
   3-Octaprenyl-4-hydroxybenzoate + proton -> 2-Octaprenylphenol + Carbon dioxide  (cytoplasm)

6. R04987, EC 1.14.13.-
   2-Octaprenylphenol + proton + Nicotinamide adenine dinucleotide phosphate - reduced + O2 -> 2-Octaprenyl-6-hydroxyphenol + Water + Nicotinamide adenine dinucleotide phosphate  (cytoplasm)
   Genes: BN1372_RS04730

7. 2-octaprenyl-6-hydroxyphenol methylase, EC 2.1.1.222, 2.1.1.64
   2-Octaprenyl-6-hydroxyphenol + S-Adenosyl-L-methionine -> 2-Octaprenyl-6-methoxyphenol + S-Adenosyl-L-homocysteine + proton  (cytoplasm)

8. 2-octaprenyl-6-methoxyphenol hydroxylase (anaerobic), EC 1.14.13.-
   2-Octaprenyl-6-methoxyphenol + 2 ATP + 3 Water + Nicotinamide adenine dinucleotide -> 2-Octaprenyl-6-methoxy-1,4-benzoquinol + 2 ADP + 3 proton + Nicotinamide adenine dinucleotide - reduced + 2 hydrogenphosphate  (cytoplasm)

9. 2-Octaprenyl-6-methoxy-benzoquinol methylase, EC 2.1.1.201
   2-Octaprenyl-6-methoxy-1,4-benzoquinol + S-Adenosyl-L-methionine -> 2-Octaprenyl-3-methyl-6-methoxy- 1,4-benzoquinol + S-Adenosyl-L-homocysteine + proton  (cytoplasm)

10. 2-Octaprenyl-3-methyl-6-methoxy-1,4-benzoquinol hydroxylase (anaerobic), EC 1.14.13.-
   2-Octaprenyl-3-methyl-6-methoxy- 1,4-benzoquinol + 2 ATP + 3 Water + Nicotinamide adenine dinucleotide -> 2-Octaprenyl-3-methyl-5-hydroxy-6-methoxy-1,4-benzoquinol + 2 ADP + 3 proton + Nicotinamide adenine dinucleotide - reduced + 2 hydrogenphosphate  (cytoplasm)

11. 3-Dimethylubiquinonol 3-methyltransferase, EC 2.1.1.64
   2-Octaprenyl-3-methyl-5-hydroxy-6-methoxy-1,4-benzoquinol + S-Adenosyl-L-methionine -> S-Adenosyl-L-homocysteine + proton + Ubiquinol-8  (cytoplasm)

12. 2-Octaprenylphenol hydroxylase (anaerobic)
   2-Octaprenylphenol + 2 ATP + 3 Water + Nicotinamide adenine dinucleotide -> 2-Octaprenyl-6-hydroxyphenol + 2 ADP + 3 proton + Nicotinamide adenine dinucleotide - reduced + 2 hydrogenphosphate  (cytoplasm)

13. 2 succinyl 6 hydroxy 2 4 cyclohexadiene 1 carboxylate synthase, EC 4.2.99.20, 2.2.1.9
   2-Oxoglutarate + proton + Isochorismate <-> 2-Succinyl-6-hydroxy-2,4-cyclohexadiene-1-carboxylate + Carbon dioxide + Pyruvate  (cytoplasm)

14. O-succinylbenzoate-CoA synthase, EC 4.2.1.-
   2-Succinyl-6-hydroxy-2,4-cyclohexadiene-1-carboxylate -> Water + o-Succinylbenzoate  (cytoplasm)

15. o-succinylbenzoate-CoA ligase, EC 6.2.1.26
   ATP + Coenzyme A + o-Succinylbenzoate -> AMP + Diphosphate + O-Succinylbenzoyl-CoA  (cytoplasm)

16. naphthoate synthase, EC 4.1.3.36
   O-Succinylbenzoyl-CoA -> Coenzyme A + 1,4-Dihydroxy-2-naphthoate  (cytoplasm)

17. 1,4-dihydroxy-2-naphthoate octaprenyltransferase, EC 2.5.1.74
   1,4-Dihydroxy-2-naphthoate + proton + all-trans-Octaprenyl diphosphate -> 2-Demethylmenaquinol 8 + Carbon dioxide + Diphosphate  (cytoplasm)

18. S-adenosylmethione:2-demthylmenaquinole methyltransferase (menaquinone 8), EC 2.1.1.163
   2-Demethylmenaquinol 8 + S-Adenosyl-L-methionine -> S-Adenosyl-L-homocysteine + proton + Menaquinol 8  (cytoplasm)
   Genes: BN1372_RS07770

19. isochorismate synthase, EC 5.4.99.6
   chorismate <-> Isochorismate  (cytoplasm)